Peptidoglycan recycling in Albibacterium bauzanense

Class: Cell wall biogenesis. Proteins placed by automatic annotation (unreviewed entries).

Member: anhydro-N-acetylmuramic acid kinase (EC 2.7.1.170). Genes: anmK (C8N28_1681, A0A4R1LX83)
  1,6-anhydro-N-acetyl-beta-muramate + ATP + H2O = N-acetyl-D-muramate 6-phosphate + ADP + H(+) [RHEA:24952]
